Transcriptional activation of cell cycle inhibitor p21

Organism: Xenopus tropicalis
Source: Reactome R-XTR-69895

Inferred computationally, by protein orthology, from the curated human pathway; names of forms and residue numbers follow that pathway's proteins.

References, PMID: 8242752

Parent pathway: Transcriptional activation of p53 responsive genes

Steps:

1. TP53 binds ZNF385A
Equation: p-S15,S20-TP53 Tetramer + znf385a -> p-S15,S20-TP53 Tetramer:ZNF385A
Takes place in: nucleoplasm
Where:
  p-S15,S20-TP53 Tetramer = complex of 4 p-S15,S20-TP53 (tp53)
  p-S15,S20-TP53 (tp53): with O-phospho-L-serine at 20, O-phospho-L-serine at 15
  p-S15,S20-TP53 Tetramer:ZNF385A = complex of p-S15,S20-TP53 Tetramer, znf385a
References, PMID: 17719541
Follows, from another pathway: CHEK2 phosphorylates TP53 (in Stabilization of p53); PLK3 phosphorylates TP53 (in Regulation of TP53 Activity through Phosphorylation)

Participating genes (2): tp53, znf385a